# Protein biosynthesis > ribosome biogenesis > rRNA biosynthesis > rRNA transcription

Organism: Trochodendron aralioides
Source: MapMan bin assignment (PLAZA 5.0)

Protein biosynthesis > ribosome biogenesis > rRNA biosynthesis > rRNA transcription > rDNA chromatin transcription factor (NCL) (2):
- TAR629G2145
- TAR629G3397

Protein biosynthesis > ribosome biogenesis > rRNA biosynthesis > rRNA transcription > rDNA transcriptional regulator (NOF1) (1):
TAR636G3589

Protein biosynthesis > ribosome biogenesis > rRNA biosynthesis > rRNA transcription > rDNA transcriptional regulator (MAS2) (2):
TAR369G1095 TAR633G0718

Identifier: 17.1.1.1
Parent bin: Protein biosynthesis > ribosome biogenesis > rRNA biosynthesis
Child terms with annotated genes: Protein biosynthesis > ribosome biogenesis > rRNA biosynthesis > rRNA transcription > rDNA chromatin transcription factor (NCL) (2); Protein biosynthesis > ribosome biogenesis > rRNA biosynthesis > rRNA transcription > rDNA transcriptional regulator (NOF1) (1); Protein biosynthesis > ribosome biogenesis > rRNA biosynthesis > rRNA transcription > rDNA transcriptional regulator (MAS2) (2)
